Hopanoid biosynthesis in Caballeronia glathei

Class: Secondary metabolite biosynthesis. Proteins placed by automatic annotation (unreviewed entries).

Other members. Genes: BG61_25310 (A0A069PTF2)
